A KEGG organism pathway
Organism: Corynebacterium kalinowskii (Prokaryotes > Bacteria > Actinomycetota > Corynebacterium)
Projected from a reference pathway through KEGG orthologs, so not all of it need apply to this organism.

## Reaction sequence 1 (genes listed for only part of it)
1) Chorismate <=> Isochorismate (R01717, EC 5.4.4.2). Catalysed by isochorismate synthase: dhbC (CKALI_04860).
2) Isochorismate => 2-Succinyl-5-enolpyruvyl-6-hydroxy-3-cyclohexene-1-carboxylate. Isochorismate + 2-Oxoglutarate <=> 2-Succinyl-5-enolpyruvyl-6-hydroxy-3-cyclohexene-1-carboxylate + CO2 (R08165, EC 2.2.1.9). Catalysed by 2-succinyl-5-enolpyruvyl-6-hydroxy-3-cyclohexene-1-carboxylate synthase: menD (CKALI_10360).
3) 2-Succinyl-5-enolpyruvyl-6-hydroxy-3-cyclohexene-1-carboxylate => (1R,6R)-6-Hydroxy-2-succinylcyclohexa-2,4-diene-1-carboxylate. Reaction R08166. No gene is listed for this step.
4) (1R,6R)-6-Hydroxy-2-succinylcyclohexa-2,4-diene-1-carboxylate => 2-Succinylbenzoate. 2-Succinylbenzoate + H2O <=> (1R,6R)-6-Hydroxy-2-succinylcyclohexa-2,4-diene-1-carboxylate (R04031, EC 4.2.1.113). Catalysed by o-succinylbenzoate synthase: CKALI_10365.
5) 2-Succinylbenzoate => 2-Succinylbenzoyl-CoA. ATP + 2-Succinylbenzoate + CoA <=> AMP + Diphosphate + 2-Succinylbenzoyl-CoA (R04030, EC 6.2.1.26). Catalysed by o-succinylbenzoate---CoA ligase: menE (CKALI_10385).
6) 2-Succinylbenzoyl-CoA <=> 1,4-Dihydroxy-2-naphthoyl-CoA. 2-Succinylbenzoyl-CoA <=> 1,4-Dihydroxy-2-naphthoyl-CoA + H2O (R07263, EC 4.1.3.36). Catalysed by naphthoate synthase: menB (CKALI_10375).
7) 1,4-Dihydroxy-2-naphthoyl-CoA => 1,4-Dihydroxy-2-naphthoate. Reaction R07262. No gene is listed for this step.
8) 1,4-Dihydroxy-2-naphthoate + all-trans-Polyprenyl diphosphate => Demethylmenaquinol. all-trans-Polyprenyl diphosphate + 1,4-Dihydroxy-2-naphthoate <=> Demethylmenaquinol + Diphosphate + CO2 (R10757, EC 2.5.1.74). Catalysed by 1,4-dihydroxy-2-naphthoate polyprenyltransferase: menA (CKALI_10395).
9) Demethylmenaquinol => Menaquinol. Demethylmenaquinol + S-Adenosyl-L-methionine <=> Menaquinol + S-Adenosyl-L-homocysteine (R09736, EC 2.1.1.163). Catalysed by demethylmenaquinone methyltransferase / 2-methoxy-6-polyprenyl-1,4-benzoquinol methylase: ubiE3 (CKALI_10345).

## Further reactions
  2-Methoxy-6-all-trans-polyprenyl-1,4-benzoquinol => 5-Methoxy-2-methyl-3-(all-trans-polyprenyl)benzene-1,4-diol. S-Adenosyl-L-methionine + 2-Methoxy-6-all-trans-polyprenyl-1,4-benzoquinol <=> S-Adenosyl-L-homocysteine + 5-Methoxy-2-methyl-3-(all-trans-polyprenyl)benzene-1,4-diol (R09737, EC 2.1.1.201). Catalysed by demethylmenaquinone methyltransferase / 2-methoxy-6-polyprenyl-1,4-benzoquinol methylase: ubiE3.
  2-Polyprenyl-6-methoxy-1,4-benzoquinone + S-Adenosyl-L-methionine <=> 2-Polyprenyl-3-methyl-6-methoxy-1,4-benzoquinone + S-Adenosyl-L-homocysteine (R08774). Catalysed by demethylmenaquinone methyltransferase / 2-methoxy-6-polyprenyl-1,4-benzoquinol methylase: ubiE3.

This pathway is Ubiquinone and other terpenoid-quinone biosynthesis - Corynebacterium kalinowskii.
KEGG pathway ckw00130
Class: Metabolism > Metabolism of cofactors and vitamins

Ubiquinone (UQ), also called coenzyme Q, and plastoquinone (PQ) are electron carriers in oxidative phosphorylation and photosynthesis, respectively. The quinoid nucleus of ubiquinone is derived from the shikimate pathway; 4-hydroxybenzoate is directly formed from chorismate in bacteria, while it can be formed from either chorismate or tyrosine in yeast. The following biosynthesis of terpenoid moiety involves reactions of prenylation, decarboxylation, and three hydroxylations alternating with three methylations. The order of these reactions are somewhat different between bacteria and yeast. Phylloquinone (vitamin K1), menaquinone (vitamin K2), and tocopherol (vitamin E) are fat-soluble vitamins. Phylloquinone is a compound present in all photosynthetic plants serving as a cofactor for photosystem I-mediated electron transport. Menaquinone is an obligatory component of the electron-transfer pathway in bacteria.
